Vibrio_splendidus_S43_bc38__testmultiplegenomes_RAST_fbamodel_SEED_model (TheMEMOLab/SalmonMicrobialGenomeAtlas_SMGA): Pentose and glucuronate interconversions
Organism: Vibrio splendidus
11 reactions and 10 genes.
The model file names no subsystems; reactions are grouped by the subsystem or pathway that their identifiers have in BiGG, VMH, KEGG or MetaCyc, so a group may be only a fragment of its pathway.

1. L-ribulose-5-phosphate 4-epimerase (rxn04082_c0), EC 5.1.3.4
   L-ribulose-5-phosphate <-> D-Xylulose5-phosphate  (cytosol_0)
   Genes: Vibrio_splendidus_S43_bc38__testmultiplegenomes.RAST.CDS.4532

2. UTP:alpha-D-glucose-1-phosphate uridylyltransferase (rxn00213_c0), EC 2.7.7.9
   UTP + Glucose-1-phosphate -> PPi + UDP-glucose  (cytosol_0)
   Genes: Vibrio_splendidus_S43_bc38__testmultiplegenomes.RAST.CDS.2933

3. UDP glucose NAD plus 6 oxidoreductase (rxn00211_c0), EC 1.1.1.22
   H2O + 2 NAD + UDP-glucose <-> 2 NADH + 3 H+ + UDPglucuronate  (cytosol_0)
   Genes: Vibrio_splendidus_S43_bc38__testmultiplegenomes.RAST.CDS.3075

4. 3-dehydro-L-gulonate-6-phosphate carboxy-lyase (rxn04928_c0), EC 4.1.1.85
   H+ + 3-keto-L-gulonate-6-phosphate -> CO2 + L-Xylulose 5-phosphate  (cytosol_0)
   Genes: Vibrio_splendidus_S43_bc38__testmultiplegenomes.RAST.CDS.4534

5. L-ribulose-5-phosphate 3-epimerase (rxn02321_c0), EC 5.-.-.-, 5.1.3.1, 5.1.3.22
   L-ribulose-5-phosphate <-> L-Xylulose 5-phosphate  (cytosol_0)
   Genes: Vibrio_splendidus_S43_bc38__testmultiplegenomes.RAST.CDS.4535

6. D Galacturonate aldose ketose isomerase (rxn01457_c0), EC 5.3.1.12
   D-Galacturonate <-> D-Tagaturonate  (cytosol_0)
   Genes: Vibrio_splendidus_S43_bc38__testmultiplegenomes.RAST.CDS.4441

7. D-Galacturonate aldose-ketose-isomerase (rxn15293_c0), EC 5.3.1.12
   galacturonate <-> D-Tagaturonate  (cytosol_0)
   Genes: Vibrio_splendidus_S43_bc38__testmultiplegenomes.RAST.CDS.4441

8. D-Mannonate:NAD+ 5-oxidoreductase (rxn01775_c0), EC 1.1.1.57
   NAD + D-Mannonate <-> NADH + H+ + D-Fructuronate  (cytosol_0)
   Genes: Vibrio_splendidus_S43_bc38__testmultiplegenomes.RAST.CDS.4442

9. D glucuronate aldose ketose isomerase (rxn01080_c0), EC 5.3.1.12
   Glucuronate <-> D-Fructuronate  (cytosol_0)
   Genes: Vibrio_splendidus_S43_bc38__testmultiplegenomes.RAST.CDS.4441

10. D-mannonate hydro-lyase (rxn03885_c0), EC 4.2.1.8
   D-Mannonate -> H2O + 2-keto-3-deoxygluconate  (cytosol_0)
   Genes: Vibrio_splendidus_S43_bc38__testmultiplegenomes.RAST.CDS.4447

11. 2-Dehydro-3-deoxy-D-gluconate:NAD+ 5-oxidoreductase (rxn01124_c0), EC 1.1.1.125, 1.1.1.127
   NAD + 2-keto-3-deoxygluconate <-> NADH + H+ + 2,5-Diketo-3-deoxy-D-gluconate  (cytosol_0)
   Genes: Vibrio_splendidus_S43_bc38__testmultiplegenomes.RAST.CDS.3084 or Vibrio_splendidus_S43_bc38__testmultiplegenomes.RAST.CDS.4637

Genes: Vibrio_splendidus_S43_bc38__testmultiplegenomes.RAST.CDS.3075, Vibrio_splendidus_S43_bc38__testmultiplegenomes.RAST.CDS.4532, Vibrio_splendidus_S43_bc38__testmultiplegenomes.RAST.CDS.2933, Vibrio_splendidus_S43_bc38__testmultiplegenomes.RAST.CDS.4534, Vibrio_splendidus_S43_bc38__testmultiplegenomes.RAST.CDS.3084, Vibrio_splendidus_S43_bc38__testmultiplegenomes.RAST.CDS.4637, Vibrio_splendidus_S43_bc38__testmultiplegenomes.RAST.CDS.4441, Vibrio_splendidus_S43_bc38__testmultiplegenomes.RAST.CDS.4535, Vibrio_splendidus_S43_bc38__testmultiplegenomes.RAST.CDS.4442, Vibrio_splendidus_S43_bc38__testmultiplegenomes.RAST.CDS.4447